Peptidoglycan biosynthesis - Nocardioides aromaticivorans
KEGG pathway naro00550
Organism: Nocardioides aromaticivorans (Prokaryotes > Bacteria > Actinomycetota > Nocardioides)
Derived from the reference map by orthology, which does not show that the pathway is active here.
Class: Metabolism > Glycan biosynthesis and metabolism

Peptidoglycan is a macromolecule made of long aminosugar strands cross-linked by short peptides. It forms the cell wall in bacteria surrounding the cytoplasmic membrane. The glycan strands are typically comprised of repeating N-acetylglucosamine (GlcNAc) and N-acetylmuramic acid (MurNAc) disaccharides. Each MurNAc is linked to a peptide of three to five amino acid residues. Disaccharide subunits are first assembled on the cytoplasmic side of the bacterial membrane on a polyisoprenoid anchor (lipid I and II). Polymerization of disaccharide subunits by transglycosylases and cross-linking of glycan strands by transpeptidases occur on the other side of the membrane. Bacterial cell wall biosynthesis inhibitors form a major class of antibiotics.

Reactions:
UDP-N-acetyl-alpha-D-glucosamine => UDP-N-acetyl-3-(1-carboxyvinyl)-D-glucosamine. Phosphoenolpyruvate + UDP-N-acetyl-alpha-D-glucosamine <=> UDP-N-acetyl-3-(1-carboxyvinyl)-D-glucosamine + Orthophosphate (R00660, EC 2.5.1.7). Catalysed by UDP-N-acetylglucosamine 1-carboxyvinyltransferase: CFH99_12440.
UDP-N-acetyl-3-(1-carboxyvinyl)-D-glucosamine => UDP-N-acetylmuramate. UDP-N-acetylmuramate + NAD+ <=> UDP-N-acetyl-3-(1-carboxyvinyl)-D-glucosamine + NADH + H+ (R03191, EC 1.3.1.98). Catalysed by UDP-N-acetylmuramate dehydrogenase: CFH99_03665.
UDP-N-acetylmuramate => UDP-N-acetylmuramoyl-L-alanine. ATP + UDP-N-acetylmuramate + L-Alanine <=> ADP + Orthophosphate + UDP-N-acetylmuramoyl-L-alanine (R03193, EC 6.3.2.8). Catalysed by UDP-N-acetylmuramate--alanine ligase: murC (CFH99_10735).
UDP-N-acetylmuramoyl-L-alanine => UDP-N-acetylmuramoyl-L-alanyl-D-glutamate. ATP + UDP-N-acetylmuramoyl-L-alanine + D-Glutamate <=> ADP + Orthophosphate + UDP-N-acetylmuramoyl-L-alanyl-D-glutamate (R02783, EC 6.3.2.9). Catalysed by UDP-N-acetylmuramoylalanine--D-glutamate ligase: CFH99_10720.
UDP-N-acetylmuramoyl-L-alanyl-gamma-D-glutamyl-L-lysine + D-Alanyl-D-alanine => UDPMurNAc(oyl-L-Ala-D-gamma-Glu-L-Lys-D-Ala-D-Ala). ATP + UDP-N-acetylmuramoyl-L-alanyl-gamma-D-glutamyl-L-lysine + D-Alanyl-D-alanine <=> ADP + Orthophosphate + UDPMurNAc(oyl-L-Ala-D-gamma-Glu-L-Lys-D-Ala-D-Ala) (R04573, EC 6.3.2.10). Catalysed by UDP-N-acetylmuramoyl-tripeptide--D-alanyl-D-alanine ligase: CFH99_10710.
UDPMurNAc(oyl-L-Ala-D-gamma-Glu-L-Lys-D-Ala-D-Ala) + di-trans,poly-cis-Undecaprenyl phosphate => MurAc(oyl-L-Ala-D-gamma-Glu-L-Lys-D-Ala-D-Ala)-diphospho-undecaprenol. UDPMurNAc(oyl-L-Ala-D-gamma-Glu-L-Lys-D-Ala-D-Ala) + di-trans,poly-cis-Undecaprenyl phosphate <=> UMP + MurAc(oyl-L-Ala-D-gamma-Glu-L-Lys-D-Ala-D-Ala)-diphospho-undecaprenol (R05629, EC 2.7.8.13). Catalysed by phospho-N-acetylmuramoyl-pentapeptide-transferase: CFH99_10715.
MurAc(oyl-L-Ala-D-gamma-Glu-L-Lys-D-Ala-D-Ala)-diphospho-undecaprenol => Undecaprenyl-diphospho-N-acetylmuramoyl-(N-acetylglucosamine)-L-alanyl-gamma-D-glutamyl-L-lysyl-D-alanyl-D-alanine. MurAc(oyl-L-Ala-D-gamma-Glu-L-Lys-D-Ala-D-Ala)-diphospho-undecaprenol + UDP-N-acetyl-alpha-D-glucosamine <=> Undecaprenyl-diphospho-N-acetylmuramoyl-(N-acetylglucosamine)-L-alanyl-gamma-D-glutamyl-L-lysyl-D-alanyl-D-alanine + UDP (R05662, EC 2.4.1.227). Catalysed by UDP-N-acetylglucosamine--N-acetylmuramyl-(pentapeptide) pyrophosphoryl-undecaprenol N-acetylglucosamine transferase: murG (CFH99_10730).
UDP-N-acetylmuramoyl-L-alanyl-D-glutamate => UDP-N-acetylmuramoyl-L-alanyl-gamma-D-glutamyl-meso-2,6-diaminopimelate. ATP + UDP-N-acetylmuramoyl-L-alanyl-D-glutamate + meso-2,6-Diaminoheptanedioate <=> ADP + Orthophosphate + UDP-N-acetylmuramoyl-L-alanyl-gamma-D-glutamyl-meso-2,6-diaminopimelate (R02788, EC 6.3.2.13). Catalysed by UDP-N-acetylmuramoyl-L-alanyl-D-glutamate--2,6-diaminopimelate ligase: CFH99_10705.
UDP-N-acetylmuramoyl-L-alanyl-gamma-D-glutamyl-meso-2,6-diaminopimelate + D-Alanyl-D-alanine => UDP-N-acetylmuramoyl-L-alanyl-D-glutamyl-6-carboxy-L-lysyl-D-alanyl-D-alanine. ATP + UDP-N-acetylmuramoyl-L-alanyl-gamma-D-glutamyl-meso-2,6-diaminopimelate + D-Alanyl-D-alanine <=> ADP + Orthophosphate + UDP-N-acetylmuramoyl-L-alanyl-D-glutamyl-6-carboxy-L-lysyl-D-alanyl-D-alanine (R04617, EC 6.3.2.10). Catalysed by UDP-N-acetylmuramoyl-tripeptide--D-alanyl-D-alanine ligase: CFH99_10710.
UDP-N-acetylmuramoyl-L-alanyl-D-glutamyl-6-carboxy-L-lysyl-D-alanyl-D-alanine + di-trans,poly-cis-Undecaprenyl phosphate => Undecaprenyl-diphospho-N-acetylmuramoyl-L-alanyl-D-glutamyl-meso-2,6-diaminopimeloyl-D-alanyl-D-alanine. UDP-N-acetylmuramoyl-L-alanyl-D-glutamyl-6-carboxy-L-lysyl-D-alanyl-D-alanine + di-trans,poly-cis-Undecaprenyl phosphate <=> UMP + Undecaprenyl-diphospho-N-acetylmuramoyl-L-alanyl-D-glutamyl-meso-2,6-diaminopimeloyl-D-alanyl-D-alanine (R05630, EC 2.7.8.13). Catalysed by phospho-N-acetylmuramoyl-pentapeptide-transferase: CFH99_10715.
Undecaprenyl-diphospho-N-acetylmuramoyl-L-alanyl-D-glutamyl-meso-2,6-diaminopimeloyl-D-alanyl-D-alanine => Undecaprenyl-diphospho-N-acetylmuramoyl-(N-acetylglucosamine)-L-alanyl-D-glutamyl-meso-2,6-diaminopimeloyl-D-alanyl-D-alanine. Undecaprenyl-diphospho-N-acetylmuramoyl-L-alanyl-D-glutamyl-meso-2,6-diaminopimeloyl-D-alanyl-D-alanine + UDP-N-acetyl-alpha-D-glucosamine <=> Undecaprenyl-diphospho-N-acetylmuramoyl-(N-acetylglucosamine)-L-alanyl-D-glutamyl-meso-2,6-diaminopimeloyl-D-alanyl-D-alanine + UDP (R05032, EC 2.4.1.227). Catalysed by UDP-N-acetylglucosamine--N-acetylmuramyl-(pentapeptide) pyrophosphoryl-undecaprenol N-acetylglucosamine transferase: murG.
UDP-N-acetyl-3-(1-carboxyvinyl)-D-glucosamine => UDP-N-acetylmuramate. UDP-N-acetylmuramate + NADP+ <=> UDP-N-acetyl-3-(1-carboxyvinyl)-D-glucosamine + NADPH + H+ (R03192, EC 1.3.1.98). Catalysed by UDP-N-acetylmuramate dehydrogenase: CFH99_03665.
D-Alanine <=> D-Alanyl-D-alanine. ATP + 2 D-Alanine <=> ADP + Orthophosphate + D-Alanyl-D-alanine (R01150, EC 6.3.2.4). Catalysed by D-alanine-D-alanine ligase: CFH99_17255.
trans,trans-Farnesyl diphosphate => di-trans,poly-cis-Undecaprenyl diphosphate. trans,trans-Farnesyl diphosphate + 8 Isopentenyl diphosphate <=> di-trans,poly-cis-Undecaprenyl diphosphate + 8 Diphosphate (R06447, EC 2.5.1.31). Catalysed by undecaprenyl diphosphate synthase: CFH99_16195.
di-trans,poly-cis-Undecaprenyl diphosphate => di-trans,poly-cis-Undecaprenyl phosphate. di-trans,poly-cis-Undecaprenyl diphosphate + H2O <=> di-trans,poly-cis-Undecaprenyl phosphate + Orthophosphate (R05627, EC 3.6.1.27). Catalysed by undecaprenyl-diphosphatase: CFH99_12715.

Other genes on the map:
CFH99_00290: cell division protein [K03588; EC 2.4.99.28]
ftsW (CFH99_10725): putative lipid II flippase FtsW [K03588; EC 2.4.99.28]
CFH99_18065: rod shape-determining protein RodA [K05837; EC 2.4.99.28]
mrdA (CFH99_18070): penicillin-binding protein 2 [K05515; EC 3.4.16.4]
CFH99_10700: peptidoglycan glycosyltransferase [K03587; EC 3.4.16.4]
CFH99_00285: cell division protein FtsI [K05364]
dacB (CFH99_02870): D-alanyl-D-alanine carboxypeptidase/D-alanyl-D-alanine-endopeptidase [K07259; EC 3.4.16.4, 3.4.21.-]
